Organism: Sphaerotilus mobilis. Proteins placed by automatic annotation (unreviewed entries).

Member: cysteine desulfurase (EC 2.8.1.7). Genes: iscS (EV685_3237, A0A4Q7LFT2)
  (sulfur carrier)-H + L-cysteine = (sulfur carrier)-SH + L-alanine [RHEA:43892]

Pathway: iron-sulfur cluster biosynthesis (cofactor biosynthesis) in Sphaerotilus mobilis.
